A KEGG organism pathway
Organism: Streptomyces chartreusis (Prokaryotes > Bacteria > Actinomycetota > Streptomyces)
Projected from a reference pathway through KEGG orthologs, so not all of it need apply to this organism.

Genes:
- CP983_13925: undecaprenyl/decaprenyl-phosphate alpha-N-acetylglucosaminyl 1-phosphate transferase [K02851; EC 2.7.8.33, 2.7.8.35]
- CP983_20165: undecaprenyl/decaprenyl-phosphate alpha-N-acetylglucosaminyl 1-phosphate transferase [K02851; EC 2.7.8.33, 2.7.8.35]

This pathway is O-Antigen repeat unit biosynthesis - Streptomyces chartreusis.
KEGG pathway scha00542
Class: Metabolism > Glycan biosynthesis and metabolism
